MapMan bin: Protein biosynthesis > translation initiation > Pre-Initiation Complex (PIC) module > eIF2 Met-tRNA binding factor activity > eIF2 Met-tRNA binding factor complex > eIF2-alpha component activity > kinase co-activator (ILITHYIA/GCN1)
Species: Spirodela polyrhiza
Database: MapMan bin assignment (MapMan store resource 545)
Identifier: 17.3.1.2.1.1.3
Parent bin: Protein biosynthesis > translation initiation > Pre-Initiation Complex (PIC) module > eIF2 Met-tRNA binding factor activity > eIF2 Met-tRNA binding factor complex > eIF2-alpha component activity

Genes assigned to this bin (1):
- spipo1g0012600
